Organism: Methylocapsa D3K7, genome GCF_029855125.1 (Alphaproteobacteria); 6 of 9 orthologous groups of one pathway present.

- FolE, GTP cyclohydrolase I (COG0302; EC 3.5.4.16): QEV83_RS14915 (WP_280128486.1, 205 aa), QEV83_RS15570 (WP_280128599.1, 212 aa), QEV83_RS17680 (WP_280128971.1, 190 aa)
  GTP + H2O = 7,8-dihydroneopterin 3'-triphosphate + formate + H(+)
- FolB, Dihydroneopterin aldolase (COG1539; EC 4.1.2.25): QEV83_RS11720 (WP_280127910.1, 385 aa)
  7,8-dihydroneopterin = 6-hydroxymethyl-7,8-dihydropterin + glycolaldehyde
- FolK, 7,8-dihydro-6-hydroxymethylpterin-pyrophosphokinase (COG0801; EC 2.7.6.3): QEV83_RS11675 (WP_280127901.1, 174 aa)
  6-hydroxymethyl-7,8-dihydropterin + ATP = (7,8-dihydropterin-6-yl)methyl diphosphate + AMP + H(+)
- FolP, Dihydropteroate synthase (COG0294; EC 2.5.1.15): QEV83_RS11680 (WP_280127902.1, 287 aa), QEV83_RS11735 (WP_280127913.1, 462 aa)
  (7,8-dihydropterin-6-yl)methyl diphosphate + 4-aminobenzoate = 7,8-dihydropteroate + diphosphate
- FolC, Folylpolyglutamate synthase/Dihydrofolate synthase (COG0285; EC 6.3.2.12;EC 6.3.2.17): QEV83_RS16760 (WP_280128810.1, 436 aa)
  7,8-dihydropteroate + L-glutamate + ATP = 7,8-dihydrofolate + ADP + phosphate + H(+); (6S)-5,6,7,8-tetrahydrofolyl-(gamma-L-Glu)(n) + L-glutamate + ATP = (6S)-5,6,7,8-tetrahydrofolyl-(gamma-L-Glu)(n+1) + ADP + phosphate + H(+)
- FolA, Dihydrofolate reductase (COG0262; EC 1.5.1.3): QEV83_RS02160 (WP_280129656.1, 214 aa)
  (6S)-5,6,7,8-tetrahydrofolate + NADP(+) = 7,8-dihydrofolate + NADPH + H(+)
Not found in this genome: FolE2 (COG1469), NIF3 (COG0327), PhoA (COG1785)

Pathway or system: Folate biosynthesis.
